UDP-alpha-D-glucuronate biosynthesis in Rosistilla ulvae

Class: Nucleotide-sugar biosynthesis. Proteins placed by automatic annotation (unreviewed entries).

Sub-pathway: UDP-alpha-D-glucuronate from UDP-alpha-D-glucose
Step 1 of 1: UDP-glucose 6-dehydrogenase (EC 1.1.1.22). Genes: tuaD (EC9_31240, A0A517M262)
  UDP-alpha-D-glucose + 2 NAD(+) + H2O = UDP-alpha-D-glucuronate + 2 NADH + 3 H(+) [RHEA:23596]
